L-methionine biosynthesis via de novo pathway in Streptantibioticus cattleyicolor NRRL 8057 = DSM 46488

Class: Amino-acid biosynthesis. Proteins placed by automatic annotation (unreviewed entries).

Sub-pathway: L-homoserine from L-aspartate
Step 1 of 3: aspartate kinase (EC 2.7.2.4). Genes: SCATT_29350 (F8JQ42)
  L-aspartate + ATP = 4-phospho-L-aspartate + ADP [RHEA:23776]
Step 2 of 3: aspartate-semialdehyde dehydrogenase (EC 1.2.1.11). Genes: asd (SCATT_p03510, F8JK96), asd (SCATT_29340, F8JQ41), asd (SCATT_25010, F8K113)
  L-aspartate 4-semialdehyde + phosphate + NADP(+) = 4-phospho-L-aspartate + NADPH + H(+) [RHEA:24284]
Step 3 of 3: homoserine dehydrogenase (EC 1.1.1.3). Genes: SCATT_41630 (G8X0E0)
  L-homoserine + NAD(+) = L-aspartate 4-semialdehyde + NADH + H(+) [RHEA:15757]
  L-homoserine + NADP(+) = L-aspartate 4-semialdehyde + NADPH + H(+) [RHEA:15761]

Sub-pathway: L-methionine from L-homocysteine (MetH route)
Step 1 of 1: methionine synthase (EC 2.1.1.13). Genes: SCATT_51480 (F8K2K8)
  (6S)-5-methyl-5,6,7,8-tetrahydrofolate + L-homocysteine = (6S)-5,6,7,8-tetrahydrofolate + L-methionine [RHEA:11172]
